Lipopolysaccharide biosynthesis in Leisingera methylohalidivorans DSM 14336

Class: Bacterial outer membrane biogenesis. Proteins placed by automatic annotation (unreviewed entries).

Member: 3-deoxy-8-phosphooctulonate synthase (EC 2.5.1.55). Genes: kdsA (METH_05205, V9VS95)
  D-arabinose 5-phosphate + phosphoenolpyruvate + H2O = 3-deoxy-alpha-D-manno-2-octulosonate-8-phosphate + phosphate [RHEA:14053]
